Organism: Mediterraneibacter torques. Proteins placed by automatic annotation (unreviewed entries).

Sub-pathway: 4-methyl-5-(2-phosphoethyl)-thiazole from 5-(2-hydroxyethyl)-4-methylthiazole
Step 1 of 1: hydroxyethylthiazole kinase (EC 2.7.1.50). Genes: thiM (RTSSTS7063_01082, A0A564T8X3)
  5-(2-hydroxyethyl)-4-methylthiazole + ATP = 4-methyl-5-(2-phosphooxyethyl)-thiazole + ADP + H(+) [RHEA:24212]

Sub-pathway: thiamine phosphate from 4-amino-2-methyl-5-diphosphomethylpyrimidine and 4-methyl-5-(2-phosphoethyl)-thiazole
Step 1 of 1: thiamine phosphate synthase (EC 2.5.1.3). Genes: thiE (RTSSTS7063_01081, A0A564T994)
  2-(2-carboxy-4-methylthiazol-5-yl)ethyl phosphate + 4-amino-2-methyl-5-(diphosphooxymethyl)pyrimidine + 2 H(+) = thiamine phosphate + CO2 + diphosphate [RHEA:47848]
  4-methyl-5-(2-phosphooxyethyl)-thiazole + 4-amino-2-methyl-5-(diphosphooxymethyl)pyrimidine + H(+) = thiamine phosphate + diphosphate [RHEA:22328]
  2-[(2R,5Z)-2-carboxy-4-methylthiazol-5(2H)-ylidene]ethyl phosphate + 4-amino-2-methyl-5-(diphosphooxymethyl)pyrimidine + 2 H(+) = thiamine phosphate + CO2 + diphosphate [RHEA:47844]

Not placed at a step:
Member: tRNA uracil 4-sulfurtransferase (EC 2.8.1.4). Genes: thiI (RTSSTS7063_01037, A0A564T7S1)
  [ThiI sulfur-carrier protein]-S-sulfanyl-L-cysteine + a uridine in tRNA + 2 reduced [2Fe-2S]-[ferredoxin] + ATP + H(+) = [ThiI sulfur-carrier protein]-L-cysteine + a 4-thiouridine in tRNA + 2 oxidized [2Fe-2S]-[ferredoxin] + AMP + diphosphate [RHEA:24176]
  [ThiS sulfur-carrier protein]-C-terminal Gly-Gly-AMP + S-sulfanyl-L-cysteinyl-[cysteine desulfurase] + AH2 = [ThiS sulfur-carrier protein]-C-terminal-Gly-aminoethanethioate + L-cysteinyl-[cysteine desulfurase] + A + AMP + 2 H(+) [RHEA:43340]
Member: phosphomethylpyrimidine synthase (EC 4.1.99.17). Genes: thiC (RTSSTS7063_01587, A0A564TRJ9)
  5-amino-1-(5-phospho-beta-D-ribosyl)imidazole + S-adenosyl-L-methionine = 4-amino-2-methyl-5-(phosphooxymethyl)pyrimidine + CO + 5'-deoxyadenosine + formate + L-methionine + 3 H(+) [RHEA:24840]
Member: thiazole synthase (EC 2.8.1.10). Genes: thiG (RTSSTS7063_01741, A0A656CRW7)
  [ThiS sulfur-carrier protein]-C-terminal-Gly-aminoethanethioate + 2-iminoacetate + 1-deoxy-D-xylulose 5-phosphate = [ThiS sulfur-carrier protein]-C-terminal Gly-Gly + 2-[(2R,5Z)-2-carboxy-4-methylthiazol-5(2H)-ylidene]ethyl phosphate + 2 H2O + H(+) [RHEA:26297]

Pathway: thiamine diphosphate biosynthesis (cofactor biosynthesis) in Mediterraneibacter torques.
